Streptomycin biosynthesis in Flavobacterium frigidarium
Subsystem of Flavobacterium_frigidarium_S12_bc09__testmultiplegenomes.RAST.fbamodel (TheMEMOLab/SalmonMicrobialGenomeAtlas_SMGA), a genome-scale metabolic model of Flavobacterium frigidarium. It holds 4 reactions and 7 genes.
The model file names no subsystems; reactions are grouped by the subsystem or pathway that their identifiers have in BiGG, VMH, KEGG or MetaCyc, so a group may be only a fragment of its pathway.

1. dTTP:alpha-D-glucose-1-phosphate thymidylyltransferase (rxn01675_c0), EC 2.7.7.24
   Glucose-1-phosphate + TTP -> PPi + dTDPglucose  (cytosol_0)
   Genes: Flavobacterium_frigidarium_S12_bc09__testmultiplegenomes.RAST.CDS.1811 or Flavobacterium_frigidarium_S12_bc09__testmultiplegenomes.RAST.CDS.3308 or Flavobacterium_frigidarium_S12_bc09__testmultiplegenomes.RAST.CDS.2645

2. dTDPglucose 4,6-hydro-lyase (rxn01997_c0), EC 4.2.1.46
   dTDPglucose -> H2O + dTDP-4-oxo-6-deoxy-D-glucose  (cytosol_0)
   Genes: Flavobacterium_frigidarium_S12_bc09__testmultiplegenomes.RAST.CDS.2646

3. dTDP-4-dehydro-6-deoxy-D-glucose 3,5-epimerase (rxn02000_c0), EC 5.1.3.13
   dTDP-4-oxo-6-deoxy-D-glucose <-> dTDP-4-oxo-L-rhamnose  (cytosol_0)
   Genes: Flavobacterium_frigidarium_S12_bc09__testmultiplegenomes.RAST.CDS.2649

4. dTDP-6-deoxy-L-mannose:NADP+ 4-oxidoreductase (rxn02003_c0), EC 1.1.1.133
   NADP + dTDP-rhamnose <-> NADPH + H+ + dTDP-4-oxo-L-rhamnose  (cytosol_0)
   Genes: Flavobacterium_frigidarium_S12_bc09__testmultiplegenomes.RAST.CDS.2648 or Flavobacterium_frigidarium_S12_bc09__testmultiplegenomes.RAST.CDS.2647